AGORA2 Bacteroides fragilis ERR2230137: Nucleotide salvage pathway
Organism: Bacteroides fragilis ERR2230137
4 reactions and 3 genes.

reaction | equation | compartment | EC | gene rule | PMID
ADPT: Adenine Phosphoribosyltransferase | Adenine + 5-Phospho-alpha-D-ribose 1-diphosphate → AMP + Diphosphate | cytosol | 2.4.2.7, 2.4.2.8 | ERR2230137.contigs.RAST.CDS.182 | -
GUAPRT: Guanine Phosphoribosyltransferase | Guanine + 5-Phospho-alpha-D-ribose 1-diphosphate → GMP + Diphosphate | cytosol | 2.4.2.22, 2.4.2.7, 2.4.2.8 | ERR2230137.contigs.RAST.CDS.2437 | -
HXPRT: Hypoxanthine Phosphoribosyltransferase (Hypoxanthine) | Hypoxanthine + 5-Phospho-alpha-D-ribose 1-diphosphate → IMP + Diphosphate | cytosol | 2.4.2.8 | ERR2230137.contigs.RAST.CDS.2437 | -
UPPRT: uracil phosphoribosyltransferase | 5-Phospho-alpha-D-ribose 1-diphosphate + uracil → Diphosphate + UMP | cytosol | 2.4.2.9 | unknown gene and ERR2230137.contigs.RAST.CDS.4175 | -